L-proline biosynthesis in Pseudidiomarina halophila

Class: Amino-acid biosynthesis. Proteins placed by automatic annotation (unreviewed entries).

Sub-pathway: L-glutamate 5-semialdehyde from L-glutamate
Step 1 of 2: glutamate 5-kinase (EC 2.7.2.11). Genes: proB (CWI69_05895, A0A432Y1T7)
  L-glutamate + ATP = L-glutamyl 5-phosphate + ADP [RHEA:14877]
Step 2 of 2: glutamate-5-semialdehyde dehydrogenase (EC 1.2.1.41). Genes: proA (CWI69_05900, A0A432Y1V4)
  L-glutamate 5-semialdehyde + phosphate + NADP(+) = L-glutamyl 5-phosphate + NADPH + H(+) [RHEA:19541]

Sub-pathway: L-proline from L-glutamate 5-semialdehyde
Step 1 of 1: pyrroline-5-carboxylate reductase (EC 1.5.1.2). Genes: proC (CWI69_05845, A0A432Y1U8)
  L-proline + NAD(+) = (S)-1-pyrroline-5-carboxylate + NADH + 2 H(+) [RHEA:14105]
  L-proline + NADP(+) = (S)-1-pyrroline-5-carboxylate + NADPH + 2 H(+) [RHEA:14109]
